Phototransduction - fly - Neodiprion lecontei (redheaded pine sawfly)
KEGG pathway nlo04745
Organism: Neodiprion lecontei (redheaded pine sawfly) (Eukaryotes > Animals > Insects > Hymenoptera)
Projected from a reference pathway through KEGG orthologs, so not all of it need apply to this organism.
Class: Organismal Systems > Sensory system

[Interactions and regulation (reference wiring, genes placed by orthology)]
107221881 [CALM]/107219670 [CALM] binds ninaC/107224864 [MYO3].
ninaC/107224864 [MYO3] binds Arp1.
Arr2 binds ninaC/107224864 [MYO3].
Galphaq/Gbeta76C/Ggamma30A activates Plc21C/107224532 [PLCB]/107218277 [PLCB].
Plc21C/107224532 [PLCB]/107218277 [PLCB] activates Diacylglycerol and D-myo-Inositol 1,4,5-trisphosphate.
Diacylglycerol activates Pkc53E.
Pkc53E activates trp/Trpgamma by phosphorylation.
D-myo-Inositol 1,4,5-trisphosphate activates Itpr.
CaMKII inhibits Arr2 by phosphorylation.
Arachidonate activates trp/Trpgamma.
Calcium cation activates Pkc53E.
Calcium cation binds 107221881 [CALM]/107219670 [CALM].
Arr2 changes state to Arr2.
Calcium cation acts indirectly on trp/Trpgamma.

[Genes]
Galphaq (107227517): G protein alpha q subunit isoform X1 [K04634]
Gbeta76C (107221896): guanine nucleotide-binding protein subunit beta-2 [K07972]
Ggamma30A (107218238): guanine nucleotide-binding protein subunit gamma-e [K04547]
107224532: 1-phosphatidylinositol 4,5-bisphosphate phosphodiesterase [K05858; EC 3.1.4.11]
Plc21C (107225333): 1-phosphatidylinositol 4,5-bisphosphate phosphodiesterase classes I and II isoform X1 [K05858; EC 3.1.4.11]
107218277: 1-phosphatidylinositol 4,5-bisphosphate phosphodiesterase isoform X1 [K05858; EC 3.1.4.11]
trp (107223060): transient receptor potential protein [K04967]
Trpgamma (107225531): transient receptor potential-gamma protein isoform X1 [K04967]
trpl (107219550): transient-receptor-potential-like protein [K13803]
Pkc53E (107224170): protein kinase C, brain isozyme isoform X1 [K02677; EC 2.7.11.13]
107221881: calmodulin [K02183]
107219670: calmodulin-beta isoform X1 [K02183]
107224864: myosin-IIIb isoform X2 [K08834; EC 2.7.11.1]
ninaC (107217016): neither inactivation nor afterpotential protein C isoform X1 [K08834; EC 2.7.11.1]
Arp1 (107218414): actin-5C [K05692]
Arr2 (107224210): arrestin homolog [K13805]
Itpr (107228096): inositol 1,4,5-trisphosphate receptor isoform X1 [K04958]
Gprk1 (107221284): G protein-coupled receptor kinase 1 [K00910; EC 2.7.11.15]
CaMKII (107225076): calcium/calmodulin-dependent protein kinase type II alpha chain isoform X8 [K04515; EC 2.7.11.17]
inaE (107222713): diacylglycerol lipase-alpha isoform X1 [K13806; EC 3.1.1.116]
107216901: diacylglycerol lipase-beta [K13806; EC 3.1.1.116]
